MapMan bin: RNA processing > RNA modification > tRNA-derived fragment biogenesis > T2-type RNase (RNS)
Species: Tarenaya hassleriana
Database: MapMan bin assignment (PLAZA 5.0)
Identifier: 16.5.11.1
Parent bin: RNA processing > RNA modification > tRNA-derived fragment biogenesis

Genes assigned to this bin (4):
- THA.LOC104805163
- THA.LOC104805164
- THA.LOC104815389
- THA.LOC104822912
